One subsystem of EMBL GEMs Desulfovibrio zosterae DSM 11974, a genome-scale metabolic model of Desulfovibrio zosterae DSM 11974: 10 reactions and 7 genes.
The model file names no subsystems; reactions are grouped by the subsystem or pathway that their identifiers have in BiGG, VMH, KEGG or MetaCyc, so a group may be only a fragment of its pathway.

1. N-Acetylneuraminate pyruvate-lyase, EC 2.5.1.56
   N-Acetyl-D-mannosamine + H2O + Phosphoenolpyruvate => N-Acetylneuraminate + Phosphate  (cytosol)
   Genes: WP_027723092.1 or WP_035074769.1

2. Murein D,D-carboxypeptidase (murein5p3p) (periplasm), EC 3.4.16.4
   H2O + Two linked disacharide pentapeptide and tripeptide murein units (uncrosslinked, middle of chain) => D-Alanine + Two linked disacharide tetrapeptide and tripeptide murein units (uncrosslinked, middle of chain)  (periplasm)

3. Murein polymerizing transglycosylase
   2 Undecaprenyl-diphospho-N-acetylmuramoyl-(N-acetylglucosamine)-L-ala-D-glu-meso-2,6-diaminopimeloyl-D-ala-D-ala [cytosol] => 2 H+ [cytosol] + 2 Undecaprenyl diphosphate [cytosol] + Two linked disacharide pentapeptide murein units (uncrosslinked, middle of chain) [periplasm]
   Genes: WP_027722960.1 or WP_027723200.1 or WP_027723217.1 or (WP_027720511.1 and WP_027723217.1)

4. Murein crosslinking transpeptidase 1A:(A2pm->D-ala) (periplasm)
   Two linked disacharide pentapeptide murein units (uncrosslinked, middle of chain) => D-Alanine + Two disacharide linked murein units, pentapeptide crosslinked tetrapeptide (A2pm->D-ala) (middle of chain)  (periplasm)
   Genes: WP_027721833.1

5. Murein D,D-carboxypeptidase (murein5px4p) (periplasm), EC 3.4.16.4
   H2O + Two disacharide linked murein units, pentapeptide crosslinked tetrapeptide (A2pm->D-ala) (middle of chain) => D-Alanine + Two disacharide linked murein units, tetrapeptide corsslinked tetrapeptide (A2pm->D-ala) (middle of chain)  (periplasm)

6. Murein crosslinking transpeptidase 1B:(A2pm->A2pm) (periplasm)
   Two linked disacharide pentapeptide murein units (uncrosslinked, middle of chain) => D-Alanyl-D-alanine + Two disacharide linked murein units, pentapeptide corsslinked tripeptide (A2pm->A2pm) (middle of chain)  (periplasm)
   Genes: WP_027721833.1

7. Murein L,D-carboxypeptidase (murein5px3p) (periplasm), EC 3.4.17.13
   H2O + Two disacharide linked murein units, pentapeptide corsslinked tripeptide (A2pm->A2pm) (middle of chain) => D-Alanyl-D-alanine + Two disacharide linked murein units, tripeptide crosslinked tripeptide (A2pm->A2pm) (middle of chain)  (periplasm)

8. Murein polymerizing transglycosylase 2 (three linked units)
   Undecaprenyl-diphospho-N-acetylmuramoyl-(N-acetylglucosamine)-L-ala-D-glu-meso-2,6-diaminopimeloyl-D-ala-D-ala [cytosol] + Two linked disacharide pentapeptide murein units (uncrosslinked, middle of chain) [periplasm] => H+ [cytosol] + Undecaprenyl diphosphate [cytosol] + Three linked disacharide pentapeptide murein units (uncrosslinked, middle of chain) [periplasm]
   Genes: WP_027723217.1 or (WP_027720511.1 and WP_027723217.1)

9. Murein crosslinking transpeptidase 1A:(A2pm->D-ala) (periplasm)
   Three linked disacharide pentapeptide murein units (uncrosslinked, middle of chain) => 2 D-Alanine + Three disacharide linked murein units (pentapeptide crosslinked tetrapeptide (A2pm->D-ala) tetrapeptide corsslinked tetrapeptide (A2pm->D-ala)) (middle of chain)  (periplasm)
   Genes: WP_027721833.1

10. Murein D,D-carboxypeptidase (murein5px4px4p) (periplasm), EC 3.4.16.4
   H2O + Three disacharide linked murein units (pentapeptide crosslinked tetrapeptide (A2pm->D-ala) tetrapeptide corsslinked tetrapeptide (A2pm->D-ala)) (middle of chain) => D-Alanine + Three disacharide linked murein units (tetrapeptide crosslinked tetrapeptide (A2pm->D-ala) & tetrapeptide corsslinked tetrapeptide (A2pm->D-ala)) (middle of chain)  (periplasm)

Subsystem: Murein Biosynthesis